Pathway: Valine, leucine and isoleucine biosynthesis - Agrobacterium sp. 33MFTa1.1
KEGG pathway agt00290
Organism: Agrobacterium sp. 33MFTa1.1 (Prokaryotes > Bacteria > Alphaproteobacteria > Agrobacterium)
Projected from a reference pathway through KEGG orthologs, so not all of it need apply to this organism.
Class: Metabolism > Amino acid metabolism

[Valine/isoleucine biosynthesis, pyruvate => valine / 2-oxobutanoate => isoleucine (module M00019, complete in this genome)]
1) Pyruvate => (S)-2-Acetolactate. (S)-2-Acetolactate + CO2 <=> 2 Pyruvate (R00226, EC 2.2.1.6). Catalysed by acetolactate synthase I/II/III large subunit: EYD00_08735, EYD00_08335; acetolactate synthase I/III small subunit: ilvN (EYD00_08330).
2) (S)-2-Acetolactate <=> 3-Hydroxy-3-methyl-2-oxobutanoic acid (R05071, EC 1.1.1.86). Catalysed by ketol-acid reductoisomerase: ilvC (EYD00_08255).
3) 3-Hydroxy-3-methyl-2-oxobutanoic acid <=> (R)-2,3-Dihydroxy-3-methylbutanoate. (R)-2,3-Dihydroxy-3-methylbutanoate + NADP+ <=> 3-Hydroxy-3-methyl-2-oxobutanoic acid + NADPH + H+ (R04440, EC 1.1.1.86). Catalysed by ketol-acid reductoisomerase: ilvC.
  Alternative to steps 2-3: (S)-2-Acetolactate => (R)-2,3-Dihydroxy-3-methylbutanoate. (R)-2,3-Dihydroxy-3-methylbutanoate + NADP+ <=> (S)-2-Acetolactate + NADPH + H+ (R04439, EC 1.1.1.86). Catalysed by ketol-acid reductoisomerase: ilvC.
4) (R)-2,3-Dihydroxy-3-methylbutanoate => 3-Methyl-2-oxobutanoic acid. (R)-2,3-Dihydroxy-3-methylbutanoate <=> 3-Methyl-2-oxobutanoic acid + H2O (R04441, EC 4.2.1.9). Catalysed by dihydroxy-acid dehydratase: EYD00_07845.
5) 3-Methyl-2-oxobutanoic acid => L-Valine. L-Valine + 2-Oxoglutarate <=> 3-Methyl-2-oxobutanoic acid + L-Glutamate (R01214, EC 2.6.1.42). Catalysed by branched-chain amino acid aminotransferase: EYD00_02640.
6) New starting compound: 2-Oxobutanoate => (S)-2-Aceto-2-hydroxybutanoate. Pyruvate + 2-Oxobutanoate <=> (S)-2-Aceto-2-hydroxybutanoate + CO2 (R08648, EC 2.2.1.6). Catalysed by acetolactate synthase I/II/III large subunit: EYD00_08735, EYD00_08335; acetolactate synthase I/III small subunit: ilvN.
7) (S)-2-Aceto-2-hydroxybutanoate <=> (R)-3-Hydroxy-3-methyl-2-oxopentanoate (R05069, EC 1.1.1.86). Catalysed by ketol-acid reductoisomerase: ilvC.
8) (R)-3-Hydroxy-3-methyl-2-oxopentanoate <=> (R)-2,3-Dihydroxy-3-methylpentanoate. (R)-2,3-Dihydroxy-3-methylpentanoate + NADP+ <=> (R)-3-Hydroxy-3-methyl-2-oxopentanoate + NADPH + H+ (R05068, EC 1.1.1.86). Catalysed by ketol-acid reductoisomerase: ilvC.
9) (R)-2,3-Dihydroxy-3-methylpentanoate => (S)-3-Methyl-2-oxopentanoic acid. (R)-2,3-Dihydroxy-3-methylpentanoate <=> (S)-3-Methyl-2-oxopentanoic acid + H2O (R05070, EC 4.2.1.9). Catalysed by dihydroxy-acid dehydratase: EYD00_07845.
10) (S)-3-Methyl-2-oxopentanoic acid => L-Isoleucine. L-Isoleucine + 2-Oxoglutarate <=> (S)-3-Methyl-2-oxopentanoic acid + L-Glutamate (R02199, EC 2.6.1.42). Catalysed by branched-chain amino acid aminotransferase: EYD00_02640.

[Leucine biosynthesis, 2-oxoisovalerate => 2-oxoisocaproate (module M00432, complete in this genome)]
1) 3-Methyl-2-oxobutanoic acid + Acetyl-CoA => alpha-Isopropylmalate. alpha-Isopropylmalate + CoA <=> Acetyl-CoA + 3-Methyl-2-oxobutanoic acid + H2O (R01213, EC 2.3.3.13). Catalysed by 2-isopropylmalate synthase: leuA (EYD00_09390), leuA (EYD00_17695).
2) alpha-Isopropylmalate <=> (2R,3S)-3-Isopropylmalate. alpha-Isopropylmalate <=> 2-Isopropylmaleate + H2O (R03968, EC 4.2.1.33). Catalysed by 3-isopropylmalate/(R)-2-methylmalate dehydratase large subunit: leuC (EYD00_11640); 3-isopropylmalate/(R)-2-methylmalate dehydratase small subunit: leuD (EYD00_12040). Then: (2R,3S)-3-Isopropylmalate <=> 2-Isopropylmaleate + H2O (R04001, EC 4.2.1.33). Catalysed by 3-isopropylmalate/(R)-2-methylmalate dehydratase large subunit: leuC; 3-isopropylmalate/(R)-2-methylmalate dehydratase small subunit: leuD.
3) (2R,3S)-3-Isopropylmalate => 4-Methyl-2-oxopentanoate. (2R,3S)-3-Isopropylmalate + NAD+ <=> (2S)-2-Isopropyl-3-oxosuccinate + NADH + H+ (R04426, EC 1.1.1.85). Catalysed by 3-isopropylmalate dehydrogenase: leuB (EYD00_12045). Then: 4-Methyl-2-oxopentanoate + CO2 <=> (2S)-2-Isopropyl-3-oxosuccinate (R01652). Non-enzymatic.

[Isoleucine biosynthesis, pyruvate => 2-oxobutanoate (module M00535, partly present)]
1) Pyruvate => (R)-2-Methylmalate. Reaction R07399. No gene is listed for this step.
2) (R)-2-Methylmalate => 2-Methylmaleate. (R)-2-Methylmalate <=> 2-Methylmaleate + H2O (R03896, EC 4.2.1.35). Catalysed by 3-isopropylmalate/(R)-2-methylmalate dehydratase large subunit: leuC; 3-isopropylmalate/(R)-2-methylmalate dehydratase small subunit: leuD.
3) 2-Methylmaleate => D-erythro-3-Methylmalate. 2-Methylmaleate + H2O <=> D-erythro-3-Methylmalate (R03898, EC 4.2.1.35). Catalysed by 3-isopropylmalate/(R)-2-methylmalate dehydratase large subunit: leuC; 3-isopropylmalate/(R)-2-methylmalate dehydratase small subunit: leuD.
4) D-erythro-3-Methylmalate => 2-Oxobutanoate. 2-Oxobutanoate + CO2 + NADH + H+ <=> D-erythro-3-Methylmalate + NAD+ (R00994, EC 1.1.1.85). Catalysed by 3-isopropylmalate dehydrogenase: leuB.

[Further reactions]
  L-Threonine => 2-Oxobutanoate. L-Threonine <=> 2-Oxobutanoate + Ammonia (R00996, EC 4.3.1.19). Catalysed by threonine dehydratase: eutB (EYD00_19150), EYD00_11760, ilvA (EYD00_04280).
  L-Leucine <=> 4-Methyl-2-oxopentanoate. L-Leucine + 2-Oxoglutarate <=> 4-Methyl-2-oxopentanoate + L-Glutamate (R01090, EC 2.6.1.42). Catalysed by branched-chain amino acid aminotransferase: EYD00_02640.

[Compounds on the reference map, across all species]
Pyruvate; Acetyl-CoA; 2-Oxobutanoate; L-Leucine; 3-Methyl-2-oxobutanoic acid; L-Valine; L-Threonine; 4-Methyl-2-oxopentanoate; L-Isoleucine; (S)-3-Methyl-2-oxopentanoic acid; 2-Methylmaleate; alpha-Isopropylmalate; (R)-2-Methylmalate; 2-Isopropylmaleate; 3-Hydroxy-3-methyl-2-oxobutanoic acid; (2S)-2-Isopropyl-3-oxosuccinate; (R)-2,3-Dihydroxy-3-methylbutanoate; (2R,3S)-3-Isopropylmalate; (S)-2-Aceto-2-hydroxybutanoate; (R)-2,3-Dihydroxy-3-methylpentanoate; (S)-2-Acetolactate; D-erythro-3-Methylmalate; (R)-3-Hydroxy-3-methyl-2-oxopentanoate

[Modules complete in this genome]
  Valine/isoleucine biosynthesis, pyruvate => valine / 2-oxobutanoate => isoleucine (M00019)
  Isoleucine biosynthesis, threonine => 2-oxobutanoate => isoleucine (M00570)
  Leucine biosynthesis, 2-oxoisovalerate => 2-oxoisocaproate (M00432)

[Related pathways]
  Glycine, serine and threonine metabolism; Valine, leucine and isoleucine degradation; Pyruvate metabolism
